Protein modification > lipidation > N-terminal myristoylation > N-myristoyltransferase
Eucalyptus grandis, MapMan bin assignment (PLAZA 5.0)

Identifier: 18.3.1.1
Parent bin: Protein modification > lipidation > N-terminal myristoylation

Genes assigned to this bin (3):
- LOC104442054 (glycylpeptide N-tetradecanoyltransferase 1)
- Eucgr.D02232
- LOC104436459 (glycylpeptide N-tetradecanoyltransferase 1)
